Glycogen biosynthesis in Anopheles maculatus

Class: Glycan biosynthesis. Proteins placed by automatic annotation (unreviewed entries).

Member: glycogen(starch) synthase (EC 2.4.1.11). Genes: AMAM004981 (A0A182SE67)
  [(1->4)-alpha-D-glucosyl](n) + UDP-alpha-D-glucose = [(1->4)-alpha-D-glucosyl](n+1) + UDP + H(+) [RHEA:18549]
Member: UTP--glucose-1-phosphate uridylyltransferase (EC 2.7.7.9). Genes: AMAM001919 (A0A182S8Q2)
  alpha-D-glucose 1-phosphate + UTP + H(+) = UDP-alpha-D-glucose + diphosphate [RHEA:19889]
